CDP-diacylglycerol biosynthesis in Maritimibacter fusiformis

Class: Phospholipid metabolism. Proteins placed by automatic annotation (unreviewed entries).

Sub-pathway: CDP-diacylglycerol from sn-glycerol 3-phosphate
Step 1 of 3: glycerol-3-phosphate 1-O-acyltransferase (EC 2.3.1.15). Genes: FVF75_05780 (A0A5D0RN08)
  sn-glycerol 3-phosphate + an acyl-CoA = a 1-acyl-sn-glycero-3-phosphate + CoA [RHEA:15325]
Step 3 of 3: phosphatidate cytidylyltransferase (EC 2.7.7.41). Genes: FVF75_07695 (A0A5D0RIX4)
  a 1,2-diacyl-sn-glycero-3-phosphate + CTP + H(+) = a CDP-1,2-diacyl-sn-glycerol + diphosphate [RHEA:16229]
